GRIK3
Organism: Homo sapiens
Evidence: text mining, prediction, high-throughput screens or automatic expansion of pathway diagrams; not curated as such by hand
Identifier: Q13003
Protein name: Glutamate receptor ionotropic, kainate 3

Text-mined or predicted regulation:
TP53 (Cellular tumor antigen p53) regulates transcription of GRIK3 [PAZAR, DoRothEA confidence D; PMID 21394211]
Transcription factors without a cited paper, each regulates transcription of GRIK3: AHR, ASCL1, ESRRA, KLF9, PRDM14, REST, ZNF143, ZNF24, ZNF263 [ReMap, DoRothEA confidence D]; CEBPA, E2F1, EGR1, ESR1, FOXA1, GATA2, GATA3, HNF4A, STAT1 [PAZAR, DoRothEA confidence D]; CTCF, MITF, TFAP2C [PAZAR, ReMap, DoRothEA confidence B]; SOX2 [ARACNe-GTEx, PAZAR, DoRothEA confidence D]; SUZ12 [ENCODE-proximal]